PpGpp biosynthesis in Streptomyces vinaceus

Class: Purine metabolism. Proteins placed by automatic annotation (unreviewed entries).

Sub-pathway: ppGpp from GTP
Step 1 of 2: GTP diphosphokinase (EC 2.7.6.5). Genes: CP980_27200 (A0A5J6JBP8)
  GTP + ATP = guanosine 3'-diphosphate 5'-triphosphate + AMP [RHEA:22088]
